# Pinene, camphor and geraniol degradation - Pseudomonas alvandae SWRI17
KEGG pathway palv00907
Organism: Pseudomonas alvandae SWRI17 (Prokaryotes > Bacteria > other Gammaproteobacteria > Pseudomonas)
The steps and any description are KEGG's general ones. This genome's genes are matched to them by orthology.
Class: Metabolism > Metabolism of terpenoids and polyketides

## Reactions
* 3-Hydroxy-3-(4-methylpent-3-en-1-yl)glutaryl-CoA => 7-Methyl-3-oxo-6-octenoyl-CoA. 3-Hydroxy-3-(4-methylpent-3-en-1-yl)glutaryl-CoA <=> 7-Methyl-3-oxo-6-octenoyl-CoA + Acetate (R08090, EC 4.1.3.4). Catalysed by hydroxymethylglutaryl-CoA lyase: KSS97_19110, KSS97_10710.
* 7-Methyl-3-oxo-6-octenoyl-CoA => 5-Methylhex-4-enoyl-CoA. 7-Methyl-3-oxo-6-octenoyl-CoA + CoA <=> 5-Methylhex-4-enoyl-CoA + Acetyl-CoA (R08091, EC 2.3.1.16). Catalysed by acetyl-CoA acyltransferase: KSS97_20850, fadA (KSS97_10040).
* (2E)-5-Methylhexa-2,4-dienoyl-CoA => 3-Hydroxy-5-methylhex-4-enoyl-CoA. (2E)-5-Methylhexa-2,4-dienoyl-CoA + H2O <=> 3-Hydroxy-5-methylhex-4-enoyl-CoA (R08093, EC 4.2.1.17). Catalysed by enoyl-CoA hydratase: KSS97_14835; 3-hydroxyacyl-CoA dehydrogenase / enoyl-CoA hydratase / 3-hydroxybutyryl-CoA epimerase: KSS97_09280; 3-hydroxyacyl-CoA dehydrogenase / enoyl-CoA hydratase / 3-hydroxybutyryl-CoA epimerase / enoyl-CoA isomerase: fadB (KSS97_10035).
* 3-Hydroxy-5-methylhex-4-enoyl-CoA => 5-Methyl-3-oxo-4-hexenoyl-CoA. 3-Hydroxy-5-methylhex-4-enoyl-CoA + NAD+ <=> 5-Methyl-3-oxo-4-hexenoyl-CoA + NADH + H+ (R08094, EC 1.1.1.35). Catalysed by 3-hydroxyacyl-CoA dehydrogenase / enoyl-CoA hydratase / 3-hydroxybutyryl-CoA epimerase: KSS97_09280; 3-hydroxyacyl-CoA dehydrogenase / enoyl-CoA hydratase / 3-hydroxybutyryl-CoA epimerase / enoyl-CoA isomerase: fadB.
* 5-Methyl-3-oxo-4-hexenoyl-CoA => 3-Methylcrotonyl-CoA. 5-Methyl-3-oxo-4-hexenoyl-CoA + CoA <=> 3-Methylcrotonyl-CoA + Acetyl-CoA (R08095, EC 2.3.1.16). Catalysed by acetyl-CoA acyltransferase: KSS97_20850, fadA.
* cis-2-Methyl-5-isopropylhexa-2,5-dienoyl-CoA => 3-Hydroxy-2,6-dimethyl-5-methylene-heptanoyl-CoA. cis-2-Methyl-5-isopropylhexa-2,5-dienoyl-CoA + H2O <=> 3-Hydroxy-2,6-dimethyl-5-methylene-heptanoyl-CoA (R06411, EC 4.2.1.17). Catalysed by enoyl-CoA hydratase: KSS97_14835; 3-hydroxyacyl-CoA dehydrogenase / enoyl-CoA hydratase / 3-hydroxybutyryl-CoA epimerase: KSS97_09280; 3-hydroxyacyl-CoA dehydrogenase / enoyl-CoA hydratase / 3-hydroxybutyryl-CoA epimerase / enoyl-CoA isomerase: fadB.
* trans-2-Methyl-5-isopropylhexa-2,5-dienoyl-CoA => 3-Hydroxy-2,6-dimethyl-5-methylene-heptanoyl-CoA. trans-2-Methyl-5-isopropylhexa-2,5-dienoyl-CoA + H2O <=> 3-Hydroxy-2,6-dimethyl-5-methylene-heptanoyl-CoA (R06412, EC 4.2.1.17). Catalysed by enoyl-CoA hydratase: KSS97_14835; 3-hydroxyacyl-CoA dehydrogenase / enoyl-CoA hydratase / 3-hydroxybutyryl-CoA epimerase: KSS97_09280; 3-hydroxyacyl-CoA dehydrogenase / enoyl-CoA hydratase / 3-hydroxybutyryl-CoA epimerase / enoyl-CoA isomerase: fadB.
* Citronellate => Citronellyl-CoA. Citronellate + CoA + ATP <=> Citronellyl-CoA + AMP + Diphosphate (R08088, EC 6.2.1.-). Catalysed by citronellyl-CoA synthetase: KSS97_08475.
